Gut microbiome atlas model msp_1519: Chloroalkane and chloroalkene degradation
Organism: unclassified Flavonifractor (metagenomic species pangenome msp_1519)
5 reactions.
The model file names no subsystems; reactions are grouped by the subsystem or pathway that their identifiers have in BiGG, VMH, KEGG or MetaCyc, so a group may be only a fragment of its pathway.

- H2O + NAD + 2-Chloroethanal → NADH + 2 H+ + Chloroacetic acid in the cytosol. Chloroacetaldehyde:NAD+ oxidoreductase (EC 1.2.1.3), no gene assigned.
- NAD + trans-3-Chloro-2-propene-1-ol ⇌ NADH + H+ + 3-Chloroallyl aldehyde in the cytosol. trans-3-Chloro-2-propene-1-ol:NAD+ oxidoreductase (EC 1.1.1.1), no gene assigned.
- H2O + 3-Chloroallyl aldehyde → 3 H+ + trans-3-Chloroacrylic acid in the cytosol. rxn03552 (EC 1.2.1.3), no gene assigned.
- NAD + cis-3-Chloro-2-propene-1-ol ⇌ NADH + H+ + cis-3-Chloroallyl aldehyde in the cytosol. cis-3-Chloro-2-propene-1-ol:NAD+ oxidoreductase (EC 1.1.1.1), no gene assigned.
- H2O + cis-3-Chloroallyl aldehyde → 3 H+ + cis-3-Chloroacrylic acid in the cytosol. rxn06890 (EC 1.2.1.3), no gene assigned.